EMBL GEMs Methylomicrobium agile ATCC 35068: Transport, Outer Membrane Porin
Organism: Methylomicrobium agile ATCC 35068
47 reactions and 3 genes.
The model file names no subsystems; reactions are grouped by the subsystem or pathway that their identifiers have in BiGG, VMH, KEGG or MetaCyc, so a group may be only a fragment of its pathway.

reaction | equation | compartment | EC | gene rule | PMID
Acetate transport via diffusion (extracellular to periplasm) | Acetate [extracellular space] <-> Acetate [periplasm] | several | - | WP_005370437.1 or WP_031431637.1 | -
D-alanyl-D-alanine (DalaDala) transport via diffusion (extracellular to periplasm) | D-Alanyl-D-alanine [extracellular space] <-> D-Alanyl-D-alanine [periplasm] | several | - | - | -
L-arginine transport via diffusion (extracellular to periplasm) | L-Arginine [extracellular space] <-> L-Arginine [periplasm] | several | - | - | -
Butanesulfonate transport via diffusion (extracellular to periplasm) | Butanesulfonate [extracellular space] <-> Butanesulfonate [periplasm] | several | - | WP_005370437.1 or WP_031431637.1 | -
Butyrate transport via diffusion (extracellular to periplasm) | Butyrate (n-C4:0) [extracellular space] <-> Butyrate (n-C4:0) [periplasm] | several | - | WP_005370437.1 or WP_031431637.1 | -
Calcium (Ca+2) transport via diffusion (extracellular to periplasm) | Calcium [extracellular space] <-> Calcium [periplasm] | several | 3.6.3.8 | WP_005370437.1 or WP_031431637.1 | -
Cadmium (Cd+2) transport via diffusion (extracellular to periplasm) | Cadmium [extracellular space] <-> Cadmium [periplasm] | several | - | WP_005370437.1 or WP_031431637.1 | -
Chloride (Cl-1) transport via diffusion (extracellular to periplasm) | Chloride [extracellular space] <-> Chloride [periplasm] | several | - | WP_005370437.1 or WP_031431637.1 | -
CO2 transport via diffusion (extracellular to periplasm) | CO2 [extracellular space] <-> CO2 [periplasm] | several | - | WP_005370437.1 or WP_031431637.1 | -
Cobalt (Co+2) transport via diffusion (extracellular to periplasm) | Co2+ [extracellular space] <-> Co2+ [periplasm] | several | - | WP_005370437.1 or WP_031431637.1 | -
Copper (Cu+2) transport via diffusion (extracellular to periplasm) | Cu2+ [extracellular space] <-> Cu2+ [periplasm] | several | - | WP_005370437.1 or WP_031431637.1 | -
Copper (Cu+1) transport via diffusion (extracellular to periplasm) | Cu+ [extracellular space] <-> Cu+ [periplasm] | several | - | WP_005370437.1 or WP_031431637.1 | -
Ethanesulfonate transport via diffusion (extracellular to periplasm) | Ethanesulfonate [extracellular space] <-> Ethanesulfonate [periplasm] | several | - | WP_005370437.1 or WP_031431637.1 | -
Ethanol transport via diffusion (extracellular to periplasm) | Ethanol [extracellular space] <-> Ethanol [periplasm] | several | - | WP_005370437.1 or WP_031431637.1 | -
Iron (II) transport via diffusion (extracellular to periplasm) | Fe2+ [extracellular space] <-> Fe2+ [periplasm] | several | - | WP_005370437.1 or WP_031431637.1 | -
Iron (III) transport via diffusion (extracellular to periplasm) | Fe3+ [extracellular space] <-> Fe3+ [periplasm] | several | - | WP_005370437.1 or WP_031431637.1 | -
Formate transport via diffusion (extracellular to periplasm) | Formate [extracellular space] <-> Formate [periplasm] | several | - | WP_005370437.1 or WP_031431637.1 | -
D-glucuronat transport via diffusion (extracellular to periplasm) | D-Glucuronate [extracellular space] <-> D-Glucuronate [periplasm] | several | - | WP_005370437.1 or WP_031431637.1 | -
Glycerol transport via diffusion (extracellular to periplasm) | Glycerol [extracellular space] <-> Glycerol [periplasm] | several | - | WP_005370437.1 or WP_031431637.1 | -
H2O transport via diffusion (extracellular to periplasm) | H2O [extracellular space] <-> H2O [periplasm] | several | - | WP_005370437.1 or WP_031431358.1 or WP_031431637.1 (can also be spontaneous) | -
Hydrogen transport via diffusion (extracellular to periplasm) | H2 [extracellular space] <-> H2 [periplasm] | several | - | WP_005370437.1 or WP_031431637.1 | -
Proton transport via diffusion (extracellular to periplasm) | H+ [extracellular space] <-> H+ [periplasm] | several | - | WP_005370437.1 or WP_031431637.1 | -
Hypoxanthine transport via diffusion (extracellular to periplasm) | Hypoxanthine [extracellular space] <-> Hypoxanthine [periplasm] | several | - | WP_005370437.1 or WP_031431637.1 | -
L-isoleucine transport via diffusion (extracellular to periplasm) | L-Isoleucine [extracellular space] <-> L-Isoleucine [periplasm] | several | - | WP_005370437.1 or WP_031431637.1 | -
Isethionate transport via diffusion (extracellular to periplasm) | Isethionic acid [extracellular space] <-> Isethionic acid [periplasm] | several | - | WP_005370437.1 or WP_031431637.1 | -
Potassium transport via diffusion (extracellular to periplasm) | Potassium [extracellular space] <-> Potassium [periplasm] | several | - | WP_005370437.1 or WP_031431637.1 | -
L-leucine transport via diffusion (extracellular to periplasm) | L-Leucine [extracellular space] <-> L-Leucine [periplasm] | several | - | WP_005370437.1 or WP_031431637.1 | -
Methanol transport via diffusion (extracellular to periplasm) | Methanol [extracellular space] <-> Methanol [periplasm] | several | - | WP_005370437.1 or WP_031431637.1 | -
Magnesium (Mg+2) transport via diffusion (extracellular to periplasm) | Magnesium [extracellular space] <-> Magnesium [periplasm] | several | - | WP_005370437.1 or WP_031431637.1 | -
Manganese (Mn+2) transport via diffusion (extracellular to periplasm) | Mn2+ [extracellular space] <-> Mn2+ [periplasm] | several | - | WP_005370437.1 or WP_031431637.1 | -
Molybdate transport via diffusion (extracellular to periplasm) | Molybdate [extracellular space] <-> Molybdate [periplasm] | several | - | WP_005370437.1 or WP_031431637.1 | -
Nitrious oxide transport via diffusion (extracellular to periplasm) | Nitrous oxide [extracellular space] <-> Nitrous oxide [periplasm] | several | - | - | -
Sodium transport via diffusion (extracellular to periplasm) | Sodium [extracellular space] <-> Sodium [periplasm] | several | - | WP_005370437.1 or WP_031431637.1 | -
Ammonia transport via diffusion (extracellular to periplasm) | Ammonium [extracellular space] <-> Ammonium [periplasm] | several | - | WP_005370437.1 or WP_031431637.1 (can also be spontaneous) | -
Nickel transport via diffusion (extracellular to periplasm) | Nickel [extracellular space] <-> Nickel [periplasm] | several | - | WP_005370437.1 or WP_031431637.1 | -
Nitrite transport via diffusion (extracellular to periplasm) | Nitrite [extracellular space] <-> Nitrite [periplasm] | several | - | WP_005370437.1 or WP_031431637.1 | -
Nitrate transport via diffusion (extracellular to periplasm) | Nitrate [extracellular space] <-> Nitrate [periplasm] | several | - | WP_005370437.1 or WP_031431637.1 | -
Phosphate transport via diffusion (extracellular to periplasm) | Phosphate [extracellular space] <-> Phosphate [periplasm] | several | - | WP_005370437.1 or WP_031431637.1 | -
3-phenylpropionate transport via diffusion (extracellular to periplasm) | Phenylpropanoate [extracellular space] <-> Phenylpropanoate [periplasm] | several | - | - | -
L-Prolinylglycine transport via diffusion (extracellular to periplasm) | L-Prolinylglycine [extracellular space] <-> L-Prolinylglycine [periplasm] | several | - | - | -
Pyruvate transport via diffusion (extracellular to periplasm) | Pyruvate [extracellular space] <-> Pyruvate [periplasm] | several | - | WP_005370437.1 or WP_031431637.1 | -
Sulfite transport via diffusion (extracellular to periplasm) | Sulfite [extracellular space] <-> Sulfite [periplasm] | several | - | WP_005370437.1 or WP_031431637.1 | -
Sulfate transport via diffusion (extracellular to periplasm) | Sulfate [extracellular space] <-> Sulfate [periplasm] | several | - | WP_005370437.1 or WP_031431637.1 | -
Sulfoaceate transport via diffusion (extracellular to periplasm) | Sulfoacetate [extracellular space] <-> Sulfoacetate [periplasm] | several | - | WP_005370437.1 or WP_031431637.1 | -
Thiosulfate transport via diffusion (extracellular to periplasm) | Thiosulfate [extracellular space] <-> Thiosulfate [periplasm] | several | - | WP_005370437.1 or WP_031431637.1 | -
L-valine transport via diffusion (extracellular to periplasm) | L-Valine [extracellular space] <-> L-Valine [periplasm] | several | - | WP_005370437.1 or WP_031431637.1 | -
Zinc (Zn+2) transport via diffusion (extracellular to periplasm) | Zinc [extracellular space] <-> Zinc [periplasm] | several | - | WP_005370437.1 or WP_031431637.1 | -

Genes: WP_005370437.1, WP_031431637.1, WP_031431358.1